Organism: Quercus lobata
Source: MapMan bin assignment (PLAZA 5.0)

Transcription factor protease (1):
- S1P (SITE-1 protease)

Transcription factor protease (1):
- QL11p010599

Transcription factor (2):
- LOC115952786 (bZIP transcription factor 17-like)
- LOC115952944 (bZIP transcription factor 17-like)

Regulatory co-chaperone (1):
- BAG7 (BCL-2-associated athanogene 7)

MapMan bin: Multi-process regulation > UPR (Unfolded Protein Response) signalling > S1P/S2P-bZIP17/28 pathway
Identifier: 27.11.2
Parent bin: Multi-process regulation > UPR (Unfolded Protein Response) signalling
Child terms with annotated genes: Multi-process regulation > UPR (Unfolded Protein Response) signalling > S1P/S2P-bZIP17/28 pathway > transcription factor protease (S1P) (1); Multi-process regulation > UPR (Unfolded Protein Response) signalling > S1P/S2P-bZIP17/28 pathway > transcription factor protease (S2P) (1); Multi-process regulation > UPR (Unfolded Protein Response) signalling > S1P/S2P-bZIP17/28 pathway > transcription factor (bZIP17/28) (2); Multi-process regulation > UPR (Unfolded Protein Response) signalling > S1P/S2P-bZIP17/28 pathway > regulatory co-chaperone (BAG7) (1)
